MapMan bin: Protein translocation > endoplasmic reticulum > co-translational insertion system > SRP (signal recognition particle) complex > component SRP14
Species: Secale cereale
Database: MapMan bin assignment (PLAZA 5.0)
Identifier: 23.3.1.1.4
Parent bin: Protein translocation > endoplasmic reticulum > co-translational insertion system > SRP (signal recognition particle) complex

Genes assigned to this bin (1):
- GWHGASIY010707
